KDO(2)-lipid A biosynthesis in Rubrivivax gelatinosus IL144

Class: Glycolipid biosynthesis. Proteins placed by automatic annotation (unreviewed entries).

Other members. Genes: acpP (RGE_41100, I0HWQ9)
